Organism: Thermodesulfovibrio yellowstonii DSM 11347. Proteins placed by automatic annotation (unreviewed entries).

Sub-pathway: D-glyceraldehyde 3-phosphate and glycerone phosphate from D-glucose
Step 2 of 4: glucose-6-phosphate isomerase (EC 5.3.1.9). Genes: pgi (THEYE_A0152, B5YHI1)
  alpha-D-glucose 6-phosphate = beta-D-fructose 6-phosphate [RHEA:11816]
Step 3 of 4: diphosphate--fructose-6-phosphate 1-phosphotransferase (EC 2.7.1.90). Genes: pfp (THEYE_A1948, B5YIA7)
  beta-D-fructose 6-phosphate + diphosphate = beta-D-fructose 1,6-bisphosphate + phosphate + H(+) [RHEA:13613]

Sub-pathway: pyruvate from D-glyceraldehyde 3-phosphate
Step 2 of 5: phosphoglycerate kinase (EC 2.7.2.3). Genes: pgk (THEYE_A0247, B5YI30)
  (2R)-3-phosphoglycerate + ATP = (2R)-3-phospho-glyceroyl phosphate + ADP [RHEA:14801]
Step 4 of 5: phosphopyruvate hydratase (EC 4.2.1.11). Genes: eno (THEYE_A1004, B5YKR8)
  (2R)-2-phosphoglycerate = phosphoenolpyruvate + H2O [RHEA:10164]
Step 5 of 5: pyruvate kinase (EC 2.7.1.40). Genes: pyk (THEYE_A0679, B5YJV6)
  pyruvate + ATP = phosphoenolpyruvate + ADP + H(+) [RHEA:18157]

Pathway: glycolysis (carbohydrate degradation) in Thermodesulfovibrio yellowstonii DSM 11347.
